MapMan bin: Protein translocation > chloroplast > outer envelope TOC translocation system > translocation channel (Toc75-III)
Species: Eragrostis curvula
Database: MapMan bin assignment (PLAZA 5.0)
Identifier: 23.1.2.1
Parent bin: Protein translocation > chloroplast > outer envelope TOC translocation system

Genes assigned to this bin (6):
EJB05_28436, EJB05_53306, EJB05_52312, EJB05_07205, EJB05_52309, EJB05_11636
